Ergosterol biosynthesis in Lophiostoma macrostomum CBS 122681

Class: Steroid metabolism. Proteins placed by automatic annotation (unreviewed entries).

Other members. Genes: K491DRAFT_713267 (A0A6A6THH1)
